Leishmaniasis - Rousettus aegyptiacus (Egyptian rousette)
KEGG pathway ray05140
Organism: Rousettus aegyptiacus (Egyptian rousette) (Eukaryotes > Animals > Mammals > Chiroptera)
Derived from the reference map by orthology, which does not show that the pathway is active here.
Class: Human Diseases > Infectious disease: parasitic

Interactions and regulation (reference wiring, genes placed by orthology)
* TLR4/TLR2 activates MYD88.
* TLR4/TLR2 indirectly activates NOS2.
* MYD88 activates IRAK1/IRAK4.
* IRAK1/IRAK4 activates TRAF6.
* TRAF6 activates the complex of TAB1/TAB2 + MAP3K7.
* The complex of TAB1/TAB2 + MAP3K7 indirectly phosphorylates NFKBIB/NFKBIA.
* NFKBIB/NFKBIA dissociates from NFKB1/RELA.
* NFKB1/RELA induces expression of IL1A, IL1B, IL12A/IL12B and TNF.
* NOS2 activates Nitric oxide.
* IL4 indirectly inhibits NOS2.
* IL10 indirectly inhibits NOS2.
* C3 binds CR1/107506394 [CR1].
* CR1/107506394 [CR1] indirectly activates PTGS2.
* PTGS2 activates Prostaglandin E2.
* C3 binds ITGAM/ITGB2.
* ITGAM/ITGB2 indirectly activates PTGS2.
* TGFB1/TGFB2/TGFB3 indirectly inhibits NOS2.
* 107507577 [IGH] binds FCGR1A/107502475 [FCGR2A]/107502476 [FCGR3].
* FCGR1A/107502475 [FCGR2A]/107502476 [FCGR3] indirectly activates MAPK14 group (MAPK14, MAPK13, MAPK12, MAPK11) and PTGS2.
* MAPK14 group induces expression of NOS2 and IL12A/IL12B.
* EEF1A2 group (EEF1A2, EEF1A1, 107501007 [EEF1A], 107502333 [EEF1A], 107506989 [EEF1A], 107513406 [EEF1A]) activates PTPN6.
* PTPN6 inhibits MAPK1/MAPK3 and JAK1/JAK2 by dephosphorylation.
* MAPK1/MAPK3 activates ELK1 and JUN by phosphorylation.
* ELK1 induces expression of FOS.
* JAK1/JAK2 activates STAT1 by phosphorylation.
* STAT1 induces expression of NOS2, IL12A/IL12B and 107505772 [MHC2] group (107505772 [MHC2], 107505773 [MHC2], 107505774 [MHC2], 107506765 [MHC2], 107506766 [MHC2], 107507331 [MHC2], 107507332 [MHC2], 107511941 [MHC2], 107511990 [MHC2], 107511992 [MHC2], 107511993 [MHC2], 107511999 [MHC2], 107512001 [MHC2]).
* N-Acylsphingosine inhibits PRKCB.
* N-Acylsphingosine indirectly inhibits MAPK1/MAPK3.
* PRKCB activates the complex of NCF2 + NCF4 + NCF1.
* PRKCB activates MAPK1/MAPK3 by phosphorylation.
* The complex of NCF2 + NCF4 + NCF1 dissociates from the complex of CYBB + 107502360 [CYBA].
* IFNG binds the complex of IFNGR1 + IFNGR2.
* The complex of IFNGR1 + IFNGR2 binds JAK1/JAK2.
* The complex of IFNGR1 + IFNGR2 indirectly induces expression of MARCKSL1.

Genes
* NFKB1 (107517900): nuclear factor NF-kappa-B p105 subunit isoform X1 [K02580]
* NFKBIB (107520958): NF-kappa-B inhibitor beta [K02581]
* TNF (107498497): tumor necrosis factor [K03156]
* TRAF6 (107499247): TNF receptor-associated factor 6 [K03175; EC 2.3.2.27]
* 107501007: LOW QUALITY PROTEIN: elongation factor 1-alpha, somatic form-like [K03231]
* 107502333: LOW QUALITY PROTEIN: elongation factor 1-alpha 1-like [K03231]
* EEF1A2 (107505781): elongation factor 1-alpha 2 [K03231]
* 107506989: LOW QUALITY PROTEIN: putative elongation factor 1-alpha-like 3 [K03231]
* EEF1A1 (107509282): LOW QUALITY PROTEIN: elongation factor 1-alpha 1 [K03231]
* 107513406: LOW QUALITY PROTEIN: elongation factor 1-alpha 1-like [K03231]
* C3 (107511212): complement C3 [K03990]
* CR1 (107497854): complement receptor type 1 isoform X1 [K04011]
* 107506394: LOW QUALITY PROTEIN: membrane cofactor protein-like [K04011]
* MAPK1 (107497830): mitogen-activated protein kinase 1 [K04371; EC 2.7.11.24]
* MAPK3 (107515836): mitogen-activated protein kinase 3 isoform X1 [K04371; EC 2.7.11.24]
* ELK1 (107509357): ETS domain-containing protein Elk-1 [K04375]
* FOS (107498912): proto-oncogene c-Fos [K04379]
* IL1A (107514909): interleukin-1 alpha [K04383]
* TAB1 (107500809): TGF-beta-activated kinase 1 and MAP3K7-binding protein 1 [K04403]
* TAB2 (107518453): TGF-beta-activated kinase 1 and MAP3K7-binding protein 2 isoform X1 [K04404]
* MAP3K7 (107508648): mitogen-activated protein kinase kinase kinase 7 isoform X1 [K04427; EC 2.7.11.25]
* MAPK14 (107497883): mitogen-activated protein kinase 14 isoform X1 [K04441; EC 2.7.11.24]
* MAPK13 (107497895): mitogen-activated protein kinase 13 [K04441; EC 2.7.11.24]
* MAPK12 (107500264): mitogen-activated protein kinase 12 isoform X1 [K04441; EC 2.7.11.24]
* MAPK11 (107500274): mitogen-activated protein kinase 11 isoform X4 [K04441; EC 2.7.11.24]
* JAK2 (107507294): tyrosine-protein kinase JAK2 [K04447; EC 2.7.10.2]
* JUN (107518352): transcription factor AP-1 [K04448]
* IL1B (107514900): interleukin-1 beta isoform X1 [K04519]
* IFNG (107512682): interferon gamma isoform X2 [K04687]
* MYD88 (107499600): myeloid differentiation primary response protein MyD88 [K04729]
* IRAK1 (107517734): interleukin-1 receptor-associated kinase 1 [K04730; EC 2.7.11.1]
* IRAK4 (107511752): interleukin-1 receptor-associated kinase 4 [K04733; EC 2.7.11.1]
* NFKBIA (107514416): NF-kappa-B inhibitor alpha [K04734]
* RELA (107497522): transcription factor p65 [K04735]
* IFNGR1 (107521298): interferon gamma receptor 1 isoform X1 [K05132]
* IFNGR2 (107519538): interferon gamma receptor 2 [K05133]
* IL12A (107512954): interleukin-12 subunit alpha [K05406]
* IL12B (107521891): interleukin-12 subunit beta [K05425]
* IL4 (107497063): interleukin-4 [K05430]
* IL10 (107502233): interleukin-10 [K05443]
* PTPN6 (107519829): tyrosine-protein phosphatase non-receptor type 6 isoform X1 [K05697; EC 3.1.3.48]
* ITGB1 (107499295): integrin beta-1 isoform X1 [K05719]
* ITGAM (107506837): integrin alpha-M isoform X1 [K06461]
* 107502476: low affinity immunoglobulin gamma Fc region receptor III-B-like isoform X1 [K06463]
* ITGB2 (107510212): LOW QUALITY PROTEIN: integrin beta-2 [K06464]
* 107502475: low affinity immunoglobulin gamma Fc region receptor II-a-like [K06472]
* ITGA4 (107520625): integrin alpha-4 [K06483]
* FCGR1A (107504605): high affinity immunoglobulin gamma Fc receptor I [K06498]
* 107505772: HLA class II histocompatibility antigen, DQ alpha 2 chain-like [K06752]
* 107505773: boLa class II histocompatibility antigen, DQB*0101 beta chain-like [K06752]
* 107505774: HLA class II histocompatibility antigen, DQ alpha 2 chain-like [K06752]
* 107506765: DLA class II histocompatibility antigen, DR-1 beta chain-like [K06752]
* 107506766: HLA class II histocompatibility antigen, DR alpha chain [K06752]
* 107507331: HLA class II histocompatibility antigen, DQ alpha 2 chain-like [K06752]
* 107507332: SLA class II histocompatibility antigen, DQ haplotype C beta chain-like isoform X1 [K06752]
* 107511941: H-2 class II histocompatibility antigen, A-R alpha chain-like [K06752]
* 107511990: HLA class II histocompatibility antigen, DO alpha chain [K06752]
* 107511992: HLA class II histocompatibility antigen, DM beta chain [K06752]
* 107511993: HLA class II histocompatibility antigen, DM alpha chain isoform X1 [K06752]
* 107511999: HLA class II histocompatibility antigen, DO beta chain isoform X1 [K06752]
* 107512001: HLA class II histocompatibility antigen, DQ beta 1 chain-like isoform X1 [K06752]
* 107507577: Ig heavy chain Mem5-like [K06856]
* 107502360: cytochrome b-245, alpha polypeptide [K08009]
* NCF2 (107511296): neutrophil cytosol factor 2 [K08010]
* NCF1 (107514979): neutrophil cytosol factor 1 [K08011]
* NCF4 (107519268): neutrophil cytosol factor 4 isoform X1 [K08012]
* TLR2 (107510758): toll-like receptor 2 isoform X1 [K10159]
* TLR4 (107514466): toll-like receptor 4 isoform X1 [K10160]
* JAK1 (107517940): tyrosine-protein kinase JAK1 [K11217; EC 2.7.10.2]
* STAT1 (107519182): signal transducer and activator of transcription 1-alpha/beta [K11220]
* PTGS2 (107521616): prostaglandin G/H synthase 2 [K11987; EC 1.14.99.1]
* NOS2 (107497410): nitric oxide synthase, inducible isoform X1 [K13241; EC 1.14.13.39]
* TGFB1 (107505490): transforming growth factor beta-1 proprotein isoform X1 [K13375]
* TGFB2 (107520844): transforming growth factor beta-2 proprotein isoform X1 [K13376]
* TGFB3 (107498899): transforming growth factor beta-3 proprotein [K13377]
* MARCKSL1 (107513592): MARCKS-related protein [K13536]
* PRKCB (107516091): protein kinase C beta type isoform X1 [K19662; EC 2.7.11.13]
* CYBB (107503927): NADPH oxidase 2 [K21421; EC 1.-.-.-]
